Folate Metabolism in Niastella yeongjuensis DSM 17621
Subsystem of EMBL GEMs Niastella yeongjuensis DSM 17621, a genome-scale metabolic model of Niastella yeongjuensis DSM 17621. It holds 12 reactions and 10 genes.
The model file names no subsystems; reactions are grouped by the subsystem or pathway that their identifiers have in BiGG, VMH, KEGG or MetaCyc, so a group may be only a fragment of its pathway.

1. Glycolaldehyde dehydrogenase (GCALDD), EC 1.2.1.21
   Glycolaldehyde + H2O + NAD+ → Glycolate + 2 H+ + NADH  (cytosol)
   Genes: WP_090519289.1

2. 2-amino-4-hydroxy-6-hydroxymethyldihydropteridine diphosphokinase (HPPK)
   ATP + 2 Amino 4 hydroxy 6 hydroxymethyl 7 8 dihydropteridine → AMP + H+ + 2 Amino 4 hydroxy 6 hydroxymethyl 7 8 dihydropteridine diphosphate  (cytosol)
   Genes: WP_081197441.1 or WP_081197472.1

3. Dihydropteroate synthase (FOLD3), EC 2.5.1.15
   4-Aminobenzoate + 2 Amino 4 hydroxy 6 hydroxymethyl 7 8 dihydropteridine diphosphate → Dihydropteroate + Diphosphate  (cytosol)
   Genes: WP_081197472.1 or WP_081203869.1

4. Methylenetetrahydrofolate dehydrogenase (NADP) (MTHFD), EC 1.5.1.5
   5,10-Methylenetetrahydrofolate + NADP+ ⇌ 5,10-Methenyltetrahydrofolate + NADPH  (cytosol)
   Genes: WP_081197155.1

5. Methenyltetrahydrofolate cyclohydrolase (MTHFC), EC 3.5.4.9
   H2O + 5,10-Methenyltetrahydrofolate ⇌ 10-Formyltetrahydrofolate + H+  (cytosol)
   Genes: WP_081197155.1

6. Formyltetrahydrofolate deformylase (FTHFD), EC 3.5.1.10
   10-Formyltetrahydrofolate + H2O → Formate + H+ + 5,6,7,8-Tetrahydrofolate  (cytosol)
   Genes: WP_081202732.1

7. Tetrahydrofolate aminomethyltransferase (THFAT), EC 2.1.2.10
   H2O + 5,10-Methenyltetrahydrofolate → 5-Formyltetrahydrofolate + H+  (cytosol)
   Genes: WP_081200812.1

8. 5 formethyltetrahydrofolate cyclo ligase (FTHFCL), EC 6.3.3.2
   5-Formyltetrahydrofolate + ATP → ADP + 5,10-Methenyltetrahydrofolate + Phosphate  (cytosol)
   Genes: WP_081197447.1

9. 5,10-methylenetetrahydrofolate reductase (NADH) (MTHFR2), EC 1.5.1.20
   2 H+ + 5,10-Methylenetetrahydrofolate + NADH → 5-Methyltetrahydrofolate + NAD+  (cytosol)
   Genes: WP_081200372.1

10. 5 10 methylenetetrahydrofolatereductase  NADPH (MTHFR3), EC 1.5.1.20
   2 H+ + 5,10-Methylenetetrahydrofolate + NADPH → 5-Methyltetrahydrofolate + NADP+  (cytosol)
   Genes: WP_081200372.1

11. Dihydrofolate reductase (DHFOR2)
   7,8-Dihydrofolate + NADP+ ⇌ NADPH + Folate  (cytosol)
   Genes: WP_081198412.1

12. Folate reductase (FOLR2), EC 1.5.1.3
   NADPH + Folate → 7,8-Dihydrofolate + NADP+  (cytosol)
   Genes: WP_081198412.1